Organism: Microbacterium pygmaeum. Proteins placed by automatic annotation (unreviewed entries).

Member: purine-nucleoside phosphorylase (EC 2.4.2.1). Genes: SAMN04489810_3185 (A0A1G8CW66)
  a purine 2'-deoxy-D-ribonucleoside + phosphate = a purine nucleobase + 2-deoxy-alpha-D-ribose 1-phosphate [RHEA:36431]

Pathway: purine nucleoside salvage (purine metabolism) in Microbacterium pygmaeum.
